# External stimuli response > temperature

Organism: Brassica napus
Source: MapMan bin assignment (PLAZA 5.0)

External stimuli response > temperature > sensing and signalling (6):
C03p48570, A10p23480, C09p61710, A05p32680, C04p14140, A05p11020

External stimuli response > temperature > heat response (26):
A01p09810 A02p03040 A02p03800 A04p08630 A04p19460 A05p44140 A07p29460 A07p40110 A09p33850 A09p55840 A10p22420 A10p23470 BNapus_Darmor_BZH_scaffold_129p00120 C01p11440 C02p07720 C02p08610 C03p40420 C04p42390 C04p55020 C05p31750 C05p63780 C06p33420 C06p48480 C08p38840 C09p60270
C09p61700

External stimuli response > temperature > cold response (45):
A01p02700, A01p18920, A02p12960, A02p34730, A03p16710, A03p56040, A03p64010, A04p15850, A06p08810, A06p12650, A06p41770, A07p03050, A07p11840, A08p21120, A08p21140, A08p21160, A08p26320, A08p31320, A08p32560, A09p03120, A09p58550, A09p60800, C01p03000, C01p23870, C02p21070,
C02p43880, C02p53290, C03p19680, C03p73740, C04p50290, C05p10410, C05p14950, C07p05200, C07p17790, C07p35760, C07p54350, C07p61470, C08p09480, C08p15730, C08p17500, C08p41850, C08p44380, C08p44390, C09p03300, C09p41500

Identifier: 26.4
Parent bin: External stimuli response
Child terms with annotated genes: External stimuli response > temperature > sensing and signalling (6); External stimuli response > temperature > heat response (26); External stimuli response > temperature > cold response (45)
